MapMan bin: Nucleotide metabolism > purines > catabolism > NSH1-NSH2 nucleoside hydrolase heterodimer
Species: Quercus lobata
Database: MapMan bin assignment (PLAZA 5.0)
Identifier: 6.1.5.3
Parent bin: Nucleotide metabolism > purines > catabolism
Child terms with annotated genes: Nucleotide metabolism > purines > catabolism > NSH1-NSH2 nucleoside hydrolase heterodimer > component NSH1 (1); Nucleotide metabolism > purines > catabolism > NSH1-NSH2 nucleoside hydrolase heterodimer > component NSH2 (4)

Nucleotide metabolism > purines > catabolism > NSH1-NSH2 nucleoside hydrolase heterodimer > component NSH1 (1):
- URH1 (uridine-ribohydrolase 1)

Nucleotide metabolism > purines > catabolism > NSH1-NSH2 nucleoside hydrolase heterodimer > component NSH2 (4):
- LOC115963077 (probable uridine nucleosidase 2)
- LOC115963100 (probable uridine nucleosidase 2)
- LOC115963533 (probable uridine nucleosidase 2)
- LOC115979365 (probable uridine nucleosidase 2)
